L-alanine degradation via dehydrogenase pathway in Thermaerobacillus caldiproteolyticus

Class: Amino-acid degradation. Proteins placed by automatic annotation (unreviewed entries).

Sub-pathway: NH(3) and pyruvate from L-alanine
Step 1 of 1: alanine dehydrogenase (EC 1.4.1.1). Genes: HNR31_001177 (A0A7V9Z5G0), HNR31_000555 (A0A7W0BXA1)
  L-alanine + NAD(+) + H2O = pyruvate + NH4(+) + NADH + H(+) [RHEA:18405]
